N(7)-methylguanine-tRNA biosynthesis in Maylandia zebra

Class: tRNA modification. Proteins placed by automatic annotation (unreviewed entries).

Member: tRNA (guanine(46)-N(7))-methyltransferase (EC 2.1.1.33). Genes: METTL1 (A0A3P9BAY8)
  guanosine(46) in tRNA + S-adenosyl-L-methionine = N(7)-methylguanosine(46) in tRNA + S-adenosyl-L-homocysteine [RHEA:42708]
Other members. Genes: ENSMZEG00005013711.1 (A0A3P9C7L3)
